Galactose metabolism in Prevotella nigrescens CC14M

Class: Carbohydrate metabolism. Proteins placed by automatic annotation (unreviewed entries).

Member: UDP-glucose 4-epimerase (EC 5.1.3.2). Genes: HMPREF1173_01681 (V8CLJ9)
  UDP-alpha-D-glucose = UDP-alpha-D-galactose [RHEA:22168]
